3-deoxy-D-manno-octulosonate biosynthesis in Hyphomicrobium facile

Class: Carbohydrate biosynthesis. Proteins placed by automatic annotation (unreviewed entries).

Sub-pathway: 3-deoxy-D-manno-octulosonate from D-ribulose 5-phosphate
Step 2 of 3: 3-deoxy-8-phosphooctulonate synthase (EC 2.5.1.55). Genes: kdsA (SAMN04488557_3899, A0A1I7NWA8)
  D-arabinose 5-phosphate + phosphoenolpyruvate + H2O = 3-deoxy-alpha-D-manno-2-octulosonate-8-phosphate + phosphate [RHEA:14053]
